# Phosphotransferase system (PTS) - Streptomyces violaceoruber
KEGG pathway svu02060
Organism: Streptomyces violaceoruber (Prokaryotes > Bacteria > Actinomycetota > Streptomyces)
The steps and any description are KEGG's general ones. This genome's genes are matched to them by orthology.
Class: Environmental Information Processing > Membrane transport

The phosphoenolpyruvate (PEP)-dependent phosphotransferase system (PTS) is a major mechanism used by bacteria for uptake of carbohydrates, particularly hexoses, hexitols, and disaccharides, where the source of energy is from PEP. The PTS consists of two general components, enzyme I (EI) and histidine phosphocarrier protein (HPr), and of membrane-bound sugar specific permeases (enzymes II). Each enzyme II (EII) complex consists of one or two hydrophobic integral membrane domains (domains C and D) and two hydrophilic domains (domains A and B). EII complexes may exist as distinct proteins or as a single multidomain protein. The PTS catalyzes the uptake of carbohydrates and their conversion into their respective phosphoesters during transport. There are four successive phosphoryl transfers in the PTS. Initial autophosphorylation of EI, using PEP as a substrate, is followed by transfer of the phosphoryl group from EI to HPr. EIIA catalyzes the self-phosphoryl transfer from HPr after which the phosphoryl group is transferred to histidine or cysteine residues of EIIB. The sugar is transported through the membrane-bound EIIC and is phosphorylated by the appropriate sugar-specific EIIB.

Interactions and regulation (reference wiring, genes placed by orthology):
  B1H20_03900 [ptsI] activates B1H20_27610 [ptsH] by phosphorylation.
  B1H20_27610 [ptsH] activates B1H20_03895 [crr], B1H20_11600 [nagE]/B1H20_11605 [nagE] and B1H20_14485 [scrA] by phosphorylation.
  B1H20_03895 [crr] is linked to D-Glucose 6-phosphate (relation type not given).
  B1H20_11600 [nagE]/B1H20_11605 [nagE] is linked to N-Acetyl-D-glucosamine 6-phosphate (relation type not given).
  B1H20_03895 [crr] is linked to Maltose 6'-phosphate/D-Glucose 6-phosphate (relation type not given).
  B1H20_14485 [scrA] is linked to Sucrose 6-phosphate (relation type not given).
  B1H20_03895 [crr] is linked to Arbutin 6-phosphate/Salicin 6-phosphate/6-Phospho-beta-D-glucosyl-(1,4)-D-glucose (relation type not given).
  B1H20_03895 [crr] is linked to N-Acetylmuramic acid 6-phosphate (relation type not given).
  B1H20_03895 [crr] is linked to alpha,alpha'-Trehalose 6-phosphate (relation type not given).
  B1H20_27610 [ptsH] activates B1H20_00495 [fruA] by phosphorylation.
  D-Glucose is linked to B1H20_03895 [crr] (relation type not given).
  B1H20_00490 [fruK] is linked to beta-D-Fructose 1,6-bisphosphate (relation type not given).
  N-Acetyl-D-glucosamine is linked to B1H20_11600 [nagE]/B1H20_11605 [nagE] (relation type not given).
  Maltose/D-Glucose is linked to B1H20_03895 [crr] (relation type not given).
  Sucrose is linked to B1H20_14485 [scrA] (relation type not given).
  Arbutin/Salicin/Cellobiose is linked to B1H20_03895 [crr] (relation type not given).
  alpha,alpha-Trehalose is linked to B1H20_03895 [crr] (relation type not given).
  N-Acetylmuramate is linked to B1H20_03895 [crr] (relation type not given).

Genes:
  B1H20_03900: phosphoenolpyruvate--protein phosphotransferase [K08483; EC 2.7.3.9]
  B1H20_27610: phosphocarrier protein HPr [K02784]
  B1H20_03895: phosphoenolpyruvate--carbohydrate phosphotransferase [K02777; EC 2.7.1.-]
  B1H20_11600: PTS lactose transporter subunit IIC [K02804; EC 2.7.1.193]
  B1H20_11605: PTS sugar transporter subunit IIA [K02804; EC 2.7.1.193]
  B1H20_14485: PTS alpha-glucoside transporter subunit IIA [K02810; EC 2.7.1.211]
  B1H20_00495: PTS lactose transporter subunit IIC [K02770; EC 2.7.1.202]
  B1H20_00490: 1-phosphofructokinase [K00882; EC 2.7.1.56]
